AGORA2 Numidum massiliense mt3: Unassigned
Organism: Numidum massiliense mt3
5 reactions and 5 genes.
Reactions are grouped by the subsystem they have in other AGORA2 strains.

1. Propanoate:CoA ligase (AMP-forming) irreversible
   ATP + H+ + Propionate -> Propinol adenylate + Diphosphate  (cytoplasm)
   Genes: BN1247_RS14020 or BN1247_RS11265

2. Propinol Adenylate:Coa Ligase (AMP-Forming) Ec:6.2.1.17 Ec:6.2.1.1
   Propinol adenylate + CoA <-> AMP + H+ + Propanoyl-CoA  (cytoplasm)
   Genes: BN1247_RS14020 or BN1247_RS11265

3. ATP:(R)-Glycerate 3-Phosphotransferase Ec:2.7.1.31
   ATP + D-glycerate -> 3-Phospho-D-glycerate + ADP + H+  (cytoplasm)
   Genes: BN1247_RS01445 or BN1247_RS11315

4. Isocitrate:NADP+ Oxidoreductase (Decarboxylating) Ec:1.1.1.42
   Isocitrate + NADP+ <-> oxalatosuccinate(3-) + H+ + NADPH  (cytoplasm)
   Genes: BN1247_RS00630

5. Oxalosuccinate:NADP+ Oxidoreductase (Decarboxylating) Ec:1.1.1.42
   oxalatosuccinate(3-) + H+ -> 2-Oxoglutarate + CO2  (cytoplasm)
   Genes: BN1247_RS00630

Genes: BN1247_RS00630, BN1247_RS14020, BN1247_RS11265, BN1247_RS01445, BN1247_RS11315